Streptomycin biosynthesis - Wohlfahrtiimonas chitiniclastica
KEGG pathway wcn00521
Organism: Wohlfahrtiimonas chitiniclastica (Prokaryotes > Bacteria > other Gammaproteobacteria > Wohlfahrtiimonas)
Derived from the reference map by orthology, which does not show that the pathway is active here.
Class: Metabolism > Biosynthesis of other secondary metabolites

Streptomycin is an aminocyclitol-aminoglycoside antibiotic produced by Streptomyces griseus. Streptomycin consists of aminocyclitol (streptidine), 6-deoxyhexose (streptose), and N-methyl-L-glucosamine moieties, which are formed by independent biosynthetic pathways. All of the moieties are derived from D-glucose. The streptidine moiety is synthesized via myo-inositol, which is then oxidized at C-1 and transaminated to give scyllo-inosamine. After phosphorylation, the compound is transamidinated by arginine. The same procedure is repeated at the C-3 position. The streptose moiety is made from D-glucose via a dTDP-glucose pathway. The exact biosynthetic route for the N-methyl-L-glucosamine moiety is unknown, though the biosynthetic gene cluster have been proposed.

[dTDP-L-Rha biosynthesis, Glc-1P => dTDP-L-Rha (module M00793, partly present)]
(1) D-Glucose 1-phosphate => dTDP-glucose. dTTP + D-Glucose 1-phosphate <=> Diphosphate + dTDP-glucose (R02328, EC 2.7.7.24). Catalysed by glucose-1-phosphate thymidylyltransferase: rfbA (PE074_03455).
(2) dTDP-glucose => dTDP-4-oxo-6-deoxy-D-glucose. dTDP-glucose <=> dTDP-4-oxo-6-deoxy-D-glucose + H2O (R06513, EC 4.2.1.46). Catalysed by dTDP-glucose 4,6-dehydratase: rfbB (PE074_03450).
(3) dTDP-4-oxo-6-deoxy-D-glucose => dTDP-4-dehydro-beta-L-rhamnose. Reaction R06514. No gene is listed for this step.
(4) dTDP-4-dehydro-beta-L-rhamnose => dTDP-L-rhamnose. Reaction R02777. No gene is listed for this step.

[Further reactions]
1D-myo-Inositol 3-phosphate => myo-Inositol. 1D-myo-Inositol 3-phosphate + H2O <=> myo-Inositol + Orthophosphate (R01187, EC 3.1.3.25). Catalysed by myo-inositol-1(or 4)-monophosphatase: PE074_07450.
D-Glucose => D-Glucose 6-phosphate. ATP + D-Glucose <=> ADP + D-Glucose 6-phosphate (R00299, EC 2.7.1.2). Catalysed by glucokinase: PE074_06855.

[Compounds on the reference map, across all species]
D-Glucose; D-Glucose 6-phosphate; D-Glucose 1-phosphate; myo-Inositol; Streptomycin; dTDP-4-dehydro-beta-L-rhamnose; 2,4,6/3,5-Pentahydroxycyclohexanone; dTDP-glucose; Streptidine 6-phosphate; Streptomycin 6-phosphate; 1-Amino-1-deoxy-scyllo-inositol; Dihydrostreptomycin 6-phosphate; 1-Amino-1-deoxy-scyllo-inositol 4-phosphate; 1-Guanidino-1-deoxy-scyllo-inositol 4-phosphate; 1D-1-Guanidino-3-amino-1,3-dideoxy-scyllo-inositol; dTDP-L-rhamnose; dTDP-L-dihydrostreptose; 1D-myo-Inositol 3-phosphate; 1-Guanidino-1-deoxy-scyllo-inositol; 1D-1-Guanidino-1-deoxy-3-dehydro-scyllo-inositol; O-(1->4)-alpha-L-Dihydrostreptosyl-streptidine 6-phosphate; NDP-N-methyl-L-glucosamine; N1-Amidinostreptamine 6-phosphate; dTDP-4-oxo-6-deoxy-D-glucose

[Drugs]
Streptomycin (INN)

[Related pathways]
Polyketide sugar unit biosynthesis
